Organism: Salmonella enterica subsp. arizonae serovar 62:z4,z23:-. Proteins placed by automatic annotation (unreviewed entries).

Sub-pathway: UDP-alpha-D-glucuronate from UDP-alpha-D-glucose
Step 1 of 1: UDP-glucose 6-dehydrogenase (EC 1.1.1.22). Genes: SARI_00804 (A9ML08)
  UDP-alpha-D-glucose + 2 NAD(+) + H2O = UDP-alpha-D-glucuronate + 2 NADH + 3 H(+) [RHEA:23596]

Pathway: UDP-alpha-D-glucuronate biosynthesis (nucleotide-sugar biosynthesis) in Salmonella enterica subsp. arizonae serovar 62:z4,z23:-.
